Displacement of DNA glycosylase by APEX1

Organism: Rattus norvegicus
Source: Reactome R-RNO-110357

Inferred computationally, by protein orthology, from the curated human pathway; names of forms and residue numbers follow that pathway's proteins.

PMID: 9724657

Parent pathway: Resolution of Abasic Sites (AP sites)

Steps (the source gives no order):

(1) Displacement of OGG1 glycosylase by APEX1 at the AP site
Equation: OGG1:AP-dsDNA + APEX1 => OGG1 + APEX1:AP-dsDNA
Location: nucleoplasm
Where:
  OGG1:AP-dsDNA = complex of OGG1, Ghost homologue of AP-dsDNA
  APEX1:AP-dsDNA = complex of Ghost homologue of AP-dsDNA, APEX1
PMID: 25086253, 11139613
Follows, from another pathway: Excision of 8-oxoguanine by OGG1 glycosylase (in Cleavage of the damaged purine); Excision of FapyG by OGG1 glycosylase (in Cleavage of the damaged pyrimidine)
Leads on, in another pathway, to: APEX1 mediates endonucleolytic cleavage at the 5' side of the AP site (in Resolution of Abasic Sites (AP sites))

(2) Displacement of MPG glycosylase by APEX1 at the AP site
Equation: MPG:AP-dsDNA + APEX1 => MPG + APEX1:AP-dsDNA
Location: nucleoplasm
Where:
  MPG:AP-dsDNA = complex of MPG, Ghost homologue of AP-dsDNA
PMID: 15713479
Follows, from another pathway: Cleavage of 3-methyladenine by MPG glycosylase (in Cleavage of the damaged purine); Cleavage of ethenoadenine by MPG glycosylase (in Cleavage of the damaged purine); Cleavage of hypoxanthine by MPG glycosylase (in Cleavage of the damaged purine)
Leads on, in another pathway, to: APEX1 mediates endonucleolytic cleavage at the 5' side of the AP site (in Resolution of Abasic Sites (AP sites))

(3) Displacement of MUTYH glycosylase by APEX1 at the AP site
Equation: APEX1 + MUTYH:AP-dsDNA => APEX1:AP-dsDNA + MYH
Location: nucleoplasm
Where:
  MUTYH:AP-dsDNA = complex of Ghost homologue of AP-dsDNA, MYH
  MYH = any of MUTYH-3 (Mutyh), MUTYH-6 (Mutyh)
PMID: 11160897
Follows, from another pathway: Cleavage of adenine mispaired with 8-oxoguanine by MUTYH (in Cleavage of the damaged purine)
Leads on, in another pathway, to: APEX1 mediates endonucleolytic cleavage at the 5' side of the AP site (in Resolution of Abasic Sites (AP sites))

(4) Displacement of TDG glycosylase by APEX1 at the AP site
Equation: TDG:AP-dsDNA + APEX1 => TDG + APEX1:AP-dsDNA
Location: nucleoplasm
Where:
  TDG:AP-dsDNA = complex of TDG, Ghost homologue of AP-dsDNA
PMID: 18805789, 15823533, 11889051
Follows, from another pathway: Cleavage of uracil by TDG glycosylase (in Cleavage of the damaged pyrimidine); Cleavage of thymine by TDG glycosylase (in Cleavage of the damaged pyrimidine); Cleavage of ethenocytosine by TDG glycosylase (in Cleavage of the damaged pyrimidine)
Leads on, in another pathway, to: APEX1 mediates endonucleolytic cleavage at the 5' side of the AP site (in Resolution of Abasic Sites (AP sites))

(5) Displacement of MBD4 glycosylase by APEX1 at the AP site
Equation: APEX1 + MBD4:CpG(AP)-dsDNA => MBD4 + APEX1:AP-dsDNA
Location: nucleoplasm
Where:
  MBD4:CpG(AP)-dsDNA = complex of MBD4, Ghost homologue of AP-dsDNA
PMID: 25086253
Follows, from another pathway: Cleavage of uracil by MBD4 glycosylase (in Cleavage of the damaged pyrimidine); Cleavage of thymine by MBD4 glycosylase (in Cleavage of the damaged pyrimidine)
Leads on, in another pathway, to: APEX1 mediates endonucleolytic cleavage at the 5' side of the AP site (in Resolution of Abasic Sites (AP sites))

(6) Displacement of SMUG1 glycosylase by APEX1 at the AP site
Equation: SMUG1:AP-dsDNA + APEX1 => SMUG1 + APEX1:AP-dsDNA
Location: nucleoplasm
Where:
  SMUG1:AP-dsDNA = complex of Ghost homologue of AP-dsDNA, SMUG1
PMID: 17537817
Follows, from another pathway: Cleavage of uracil by SMUG1 glycosylase (in Cleavage of the damaged pyrimidine)
Leads on, in another pathway, to: APEX1 mediates endonucleolytic cleavage at the 5' side of the AP site (in Resolution of Abasic Sites (AP sites))

(7) Displacement of NTHL1 glycosylase by APEX1 at the AP site
Equation: APEX1 + NTHL1:AP-dsDNA => NTHL1 + APEX1:AP-dsDNA
Location: nucleoplasm
Where:
  NTHL1:AP-dsDNA = complex of Ghost homologue of AP-dsDNA, NTHL1
PMID: 12519758
Follows, from another pathway: Cleavage of thymine glycol by NTHL1 glycosylase (in Cleavage of the damaged pyrimidine); Cleavage of cytosine glycol by NTHL1 glycosylase (in Cleavage of the damaged pyrimidine); Cleavage of dihydrouracil by NTHL1 glycosylase (in Cleavage of the damaged pyrimidine); Cleavage of formamidopyrimidine (FapyA) by NTHL1 glycosylase (in Cleavage of the damaged pyrimidine)
Leads on, in another pathway, to: APEX1 mediates endonucleolytic cleavage at the 5' side of the AP site (in Resolution of Abasic Sites (AP sites))

(8) Displacement of UNG glycosylase by APEX1 at the AP site
Equation: APEX1 + UNG-1:AP-dsDNA => UNG-1 + APEX1:AP-dsDNA
Location: nucleoplasm
Where:
  UNG-1:AP-dsDNA = complex of UNG-1, Ghost homologue of AP-dsDNA
PMID: 9200707, 25086253, 9724657, 15479784
Follows, from another pathway: Cleavage of uracil by UNG glycosylase (in Cleavage of the damaged pyrimidine); Cleavage of 5-hydroxyluracil by UNG glycosylase (in Cleavage of the damaged pyrimidine)
Leads on, in another pathway, to: APEX1 mediates endonucleolytic cleavage at the 5' side of the AP site (in Resolution of Abasic Sites (AP sites))

Members (9): Apex1, Mbd4, Mpg, Mutyh, Nthl1, Ogg1, Smug1, Tdg, Ung